Organism: Sphingobacterium paramultivorum. Proteins placed by automatic annotation (unreviewed entries).

Member: glucose-6-phosphate isomerase (EC 5.3.1.9). Genes: pgi (HS960_20190, A0A7G5E756)
  alpha-D-glucose 6-phosphate = beta-D-fructose 6-phosphate [RHEA:11816]
Member: triose-phosphate isomerase (EC 5.3.1.1). Genes: tpiA (HS960_25205, A0A7G5E9R4)
  D-glyceraldehyde 3-phosphate = dihydroxyacetone phosphate [RHEA:18585]
Member: phosphoenolpyruvate carboxykinase (ATP) (EC 4.1.1.49). Genes: pckA (HS960_06540, A0A7G5E011)
  oxaloacetate + ATP = phosphoenolpyruvate + ADP + CO2 [RHEA:18617]

Pathway: gluconeogenesis (carbohydrate biosynthesis) in Sphingobacterium paramultivorum.
